Murein Recycling in Sulfurihydrogenibium yellowstonense SS 5
Subsystem of EMBL GEMs Sulfurihydrogenibium yellowstonense SS 5, a genome-scale metabolic model of Sulfurihydrogenibium yellowstonense SS 5. It holds 11 reactions and 9 genes.
The model file names no subsystems; reactions are grouped by the subsystem or pathway that their identifiers have in BiGG, VMH, KEGG or MetaCyc, so a group may be only a fragment of its pathway.

1. Murein D,D-endopeptidase (murein5px4p) (periplasm)
   H2O + Two disacharide linked murein units, pentapeptide crosslinked tetrapeptide (A2pm->D-ala) (middle of chain) => Two linked disacharide pentapeptide and tetrapeptide murein units (uncrosslinked, middle of chain)  (periplasm)
   Genes: WP_007547988.1

2. Murein D,D-endopeptidase (murein4px4px4p) (periplasm)
   H2O + Three disacharide linked murein units (tetrapeptide crosslinked tetrapeptide (A2pm->D-ala) & tetrapeptide corsslinked tetrapeptide (A2pm->D-ala)) (middle of chain) => Three disacharide linked murein units (tetrapeptide crosslinked tetrapeptide (A2pm->D-ala), one uncrosslinked tetrapaptide) (middle of chain)  (periplasm)
   Genes: WP_007547988.1

3. Murein lytic transglycosylase (murein4px4p4p) (periplasm)
   Three disacharide linked murein units (tetrapeptide crosslinked tetrapeptide (A2pm->D-ala), one uncrosslinked tetrapaptide) (middle of chain) => N-Acetyl-D-glucosamine(anhydrous)N-Acetylmuramyl-tetrapeptide + Two disacharide linked murein units, tetrapeptide corsslinked tetrapeptide (A2pm->D-ala) (middle of chain)  (periplasm)
   Genes: WP_007546191.1 or WP_007546524.1

4. N-Acetyl-D-glucosamine(anhydrous)N-Acetylmuramyl-tetrapeptide amidase (periplasm)
   N-Acetyl-D-glucosamine(anhydrous)N-Acetylmuramyl-tetrapeptide + H2O => L-alanine-D-glutamate-meso-2,6-diaminoheptanedioate-D-alanine + N-Acetyl-D-glucosamine(anhydrous)N-Acetylmuramic acid  (periplasm)
   Genes: WP_007545937.1

5. Tetrapeptide L,D-carboxypeptidase (periplasm)
   L-alanine-D-glutamate-meso-2,6-diaminoheptanedioate-D-alanine + H2O => L-alanine-D-glutamate-meso-2,6-diaminoheptanedioate + D-Alanine  (periplasm)

6. Murein D,D-endopeptidase (murein4px4p) (periplasm)
   H2O + Two disacharide linked murein units, tetrapeptide corsslinked tetrapeptide (A2pm->D-ala) (middle of chain) => Two linked disacharide tetrapeptide murein units (uncrosslinked, middle of chain)  (periplasm)
   Genes: WP_007547988.1

7. Murein lytic transglycosylase (murein4p4p) (periplasm)
   Two linked disacharide tetrapeptide murein units (uncrosslinked, middle of chain) => 2 N-Acetyl-D-glucosamine(anhydrous)N-Acetylmuramyl-tetrapeptide  (periplasm)
   Genes: WP_007546191.1 or WP_007546524.1

8. Murein L,D-endopeptidase (murein5px3p) (periplasm)
   H2O + Two disacharide linked murein units, pentapeptide corsslinked tripeptide (A2pm->A2pm) (middle of chain) => Two linked disacharide pentapeptide and tripeptide murein units (uncrosslinked, middle of chain)  (periplasm)
   Genes: WP_007545397.1 or WP_007546406.1 or WP_007547340.1 or WP_043989058.1 or WP_083790688.1

9. Murein lytic transglycosylase (murein4p3p) (periplasm)
   Two linked disacharide tetrapeptide and tripeptide murein units (uncrosslinked, middle of chain) => N-Acetyl-D-glucosamine(anhydrous)N-Acetylmuramyl-tripeptide + N-Acetyl-D-glucosamine(anhydrous)N-Acetylmuramyl-tetrapeptide  (periplasm)
   Genes: WP_007546191.1 or WP_007546524.1

10. N-Acetyl-D-glucosamine(anhydrous)N-Acetylmuramyl-tripeptide amidase (periplasm)
   N-Acetyl-D-glucosamine(anhydrous)N-Acetylmuramyl-tripeptide + H2O => L-alanine-D-glutamate-meso-2,6-diaminoheptanedioate + N-Acetyl-D-glucosamine(anhydrous)N-Acetylmuramic acid  (periplasm)
   Genes: WP_007545937.1

11. Murein lytic transglycosylase (murein3p3p) (periplasm)
   Two linked disacharide tripeptide murein units (uncrosslinked, middle of chain) => 2 N-Acetyl-D-glucosamine(anhydrous)N-Acetylmuramyl-tripeptide  (periplasm)
   Genes: WP_007546191.1 or WP_007546524.1

Genes: WP_007545937.1, WP_007547988.1, WP_007545397.1, WP_007546406.1, WP_007547340.1, WP_043989058.1, WP_083790688.1, WP_007546191.1, WP_007546524.1